Gut microbiome atlas model msp_0894: Reactions with no subsystem (part 3 of 3)
Organism: unclassified Prevotella (metagenomic species pangenome msp_0894)
465 reactions.

- H2O + Monoamide of a dicarboxylic acid → NH3 + Dicarboxylate in the cytosol. Monoamide of a dicarboxylic acid amidohydrolase (EC 3.5.1.3), no gene assigned.
- H2O + (S)-2-Haloacid ⇌ 2 H+ + Halide + (R)-2-Hydroxyacid in the cytosol. (S)-2-haloacid halidohydrolase (EC 3.8.1.2, 3.8.1.10), no gene assigned.
- NAD + Protein dithiol → NADH + H+ + Protein disulfide in the cytosol. NADH:protein-disulfide oxidoreductase (EC 1.8.1.8), no gene assigned.
- NADP + Protein dithiol ⇌ NADPH + H+ + Protein disulfide in the cytosol. NADPH:protein-disulfide oxidoreductase (EC 1.8.1.8), no gene assigned.
- H2O + S-(2-Hydroxyacyl)glutathione → GSH + 2-Hydroxy carboxylate in the cytosol. S-(2-Hydroxyacyl)glutathione hydrolase (EC 3.1.2.6), no gene assigned.
- 2 GSH + 2 H+ + Arsenate ⇌ H2O + Oxidized glutathione + Arsenite in the cytosol. arsenate reductase (EC 1.20.4.1), no gene assigned.
- H2O + N-Substituted aminoacyl-tRNA → H+ + tRNA + N-Substituted amino acid in the cytosol. Aminoacyl-tRNA aminoacylhydrolase (EC 3.1.1.29), no gene assigned.
- H2O + DGDG → Galactose + MGDG in the cytosol. Digalactosyl-diacylglycerol galactohydrolase (EC 3.2.1.22), no gene assigned.
- ATP + H+ + BIOT + Apo-[acetyl-CoA carboxylase] → PPi + AMP + Holo-[acetyl-CoA carboxylase] in the cytosol. Biotin:apo-[acetyl-CoA:carbondioxide ligase (ADP-forming)] ligase (EC 6.3.4.15), no gene assigned.
- H2O + GD1a → Neu5Ac + GM1 in the cytosol. rxn06760 (EC 3.2.1.18), no gene assigned.
- H2O + GM1 → Galactose + GM2 in the cytosol. D-Galactosyl-N-acetyl-D-galactosaminyl-(N-acetylneuraminyl)-D- (EC 3.2.1.23), no gene assigned.
- H2O + GM2 → Neu5Ac + GA2 in the cytosol. rxn06752 (EC 3.2.1.18), no gene assigned.
- H2O + Cyanoglycoside → D-Glucose + Cyanohydrin in the cytosol. Cyanoglycoside glucohydrolase (EC 3.2.1.21), no gene assigned.
- cis-3-Chloro-2-propene-1-ol → 2 H+ + cis-3-Chloroallyl aldehyde in the cytosol. rxn06889 (EC 1.1.1.1), no gene assigned.
- H2O + Formyl-L-methionyl peptide ⇌ Formate + H+ + Methionyl peptide in the cytosol. Formyl-L-methionyl peptide amidohydrolase (EC 3.5.1.88), no gene assigned.
- 2 H+ + O2- + Reduced rubredoxin ⇌ H2O2 + Oxidized rubredoxin in the cytosol. rubredoxin:superoxide oxidoreductase (EC 1.15.1.2), no gene assigned.
- H2O + Amide → NH3 + Carboxylic acid in the cytosol. rxn07056 (EC 3.5.1.1, 3.5.1.2, 3.5.1.3, 3.5.1.4, 3.5.1.5, 3.5.1.6, 3.5.1.12, 3.5.1.19, 3.5.1.20, 3.5.1.29, 3.5.1.30, 3.5.1.35, 3.5.1.38, 3.5.1.42, 3.5.1.43, 3.5.1.44), no gene assigned.
- NH3 + Amide → H2O + H+ + Amidines in the cytosol. rxn07059 (EC 3.5.3.5, 3.5.3.6, 3.5.3.9, 3.5.3.12, 3.5.3.13), no gene assigned.
- UDPglucuronate + N-Acetyl-beta-D-galactosaminyl-(1->4)-beta-D- glucuronosylproteoglycan ⇌ UDP + beta-D-Glucuronosyl-(1->3)-N-acetyl-beta-D-galactosaminyl-(1->4)- beta-D-glucuronosylproteoglycan in the cytosol. alpha-D-glucuronate:N-acetyl-beta-D-galactosaminyl-(1->4)-beta-D- (EC 2.4.1.226), no gene assigned.
- NADH + H+ + Chinone → NAD + Quinol in the cytosol. NADH:quinone oxidoreductase (EC 1.6.5.2), no gene assigned.
- 2 GTP ⇌ 2 PPi + cdiGMP in the cytosol. rxn07846 (EC 4.6.1.-), no gene assigned.
- NADPH + H+ + Acetoacetyl-ACP → NADP + (R)-3-Hydroxyacyl-[acyl-carrier protein] in the cytosol. 3-oxoacyl-[acyl-carrier-protein] reductase (n-C4:0) (EC 1.1.1.100), no gene assigned.
- H+ + Malonyl-acyl-carrierprotein- + cis-dec-3-enoyl-[acyl-carrier protein] → CO2 + ACP + 3-oxo-cis-dodec-5-enoyl-[acyl-carrier protein] in the cytosol. 3-oxoacyl-[acyl-carrier-protein] synthase (n-C12:1) (EC 2.3.1.41), no gene assigned.
- Tetradecenoyl-ACP + 1-tetradec-7-enoyl-sn-glycerol 3-phosphate ⇌ ACP + 1,2-ditetradec-7-enoyl-sn-glycerol 3-phosphate in the cytosol. 1-tetradec-7-enoyl-sn-glycerol 3-phosphate O-acyltransferase (n-C14:1) (EC 2.3.1.51), no gene assigned.
- Octadecenoyl-ACP + 1-octadec-11-enoyl-sn-glycerol 3-phosphate ⇌ ACP + 1,2-dioctadec-11-enoyl-sn-glycerol 3-phosphate in the cytosol. 1-octadec-7-enoyl-sn-glycerol 3-phosphate O-acyltransferase (n-C18:1) (EC 2.3.1.51), no gene assigned.
- 6 NADPH + 9 H+ + 3 Malonyl-acyl-carrierprotein- + Iso-C7:0 ACP ⇌ 3 H2O + 6 NADP + 3 CO2 + 3 ACP + Iso-C13:0 ACP in the cytosol. b-ketoacyl synthetase (Iso-C13:0) (EC 2.3.1.41), no gene assigned.
- 8 NADPH + 12 H+ + 4 Malonyl-acyl-carrierprotein- + Iso-C6:0 ACP ⇌ 4 H2O + 8 NADP + 4 CO2 + 4 ACP + Iso-C14:0 ACP in the cytosol. b-ketoacyl synthetase (Iso-C14:0) (EC 2.3.1.41), no gene assigned.
- 8 NADPH + 12 H+ + 4 Malonyl-acyl-carrierprotein- + Iso-C7:0 ACP ⇌ 4 H2O + 8 NADP + 4 CO2 + 4 ACP + iso-C15:0 ACP in the cytosol. b-ketoacyl synthetase (Iso-C15:0) (EC 2.3.1.41), no gene assigned.
- 10 NADPH + 15 H+ + 5 Malonyl-acyl-carrierprotein- + Fatty Acid (n-C5:0 ACP) ⇌ 5 H2O + 10 NADP + 5 CO2 + 5 ACP + pentadecanoyl-ACP (n-C15:0ACP) in the cytosol. b-ketoacyl synthetase (C15:0) (EC 2.3.1.41), no gene assigned.
- 10 NADPH + 15 H+ + 5 Malonyl-acyl-carrierprotein- + Iso-C6:0 ACP ⇌ 5 H2O + 10 NADP + 5 CO2 + 5 ACP + Iso-C16:0 ACP in the cytosol. b-ketoacyl synthetase (Iso-C16:0) (EC 2.3.1.41), no gene assigned.
- 10 NADPH + 15 H+ + 5 Malonyl-acyl-carrierprotein- + Iso-C7:0 ACP ⇌ 5 H2O + 10 NADP + 5 CO2 + 5 ACP + Iso-C17:0 ACP in the cytosol. b-ketoacyl synthetase (Iso-C17:0) (EC 2.3.1.41), no gene assigned.
- 12 NADPH + 18 H+ + 6 Malonyl-acyl-carrierprotein- + Fatty Acid (n-C5:0 ACP) ⇌ 6 H2O + 12 NADP + 6 CO2 + 6 ACP + heptadecanoyl-ACP (n-C17:0ACP) in the cytosol. b-ketoacyl synthetase (C17:0) (EC 2.3.1.41), no gene assigned.
- H2O + 1,2-dioctadec-11-enoyl-sn-glycerol 3-phosphate → H+ + octadecenoate + 2-octadec-11-enoyl-sn-glycerol 3-phosphate in the cytosol. Phospholipase A1 (phosphatidate, n-C18:1) (periplasm) (EC 3.1.1.32), no gene assigned.
- H2O + 1,2-ditetradec-7-enoyl-sn-glycerol 3-phosphate → H+ + tetradecenoate + 2-tetradec-7-enoyl-sn-glycerol 3-phosphate in the cytosol. Phospholipase A1 (phosphatidate, n-C14:1) (periplasm) (EC 3.1.1.32), no gene assigned.
- NADPH + H+ + 3-oxo-cis-dodec-5-enoyl-[acyl-carrier protein] → NADP + (R)-3-hydroxy-cis-dodec-5-enoyl-[acyl-carrier protein] in the cytosol. 3-oxoacyl-[acyl-carrier-protein] reductase (n-C12:1) (EC 1.1.1.100), no gene assigned.
- H+ + Malonyl-acyl-carrierprotein- + Palmitoyl-ACP → CO2 + ACP + 3-Oxooctadecanoyl-[acyl-carrier protein] in the cytosol. 3-oxoacyl-[acyl-carrier-protein] synthase (n-C18:0) (EC 2.3.1.41), no gene assigned.
- NADPH + H+ + 3-Oxooctadecanoyl-[acyl-carrier protein] → NADP + R-3-Hydroxyoctadecanoyl-acyl-carrierprotein- in the cytosol. 3-oxoacyl-[acyl-carrier-protein] reductase (n-C18:0) (EC 1.1.1.100), no gene assigned.
- Dodecanoyl-ACP + 1-dodecanoyl-sn-glycerol 3-phosphate → ACP + 1,2-didodecanoyl-sn-glycerol 3-phosphate in the cytosol. 1-tetradecanoyl-sn-glycerol 3-phosphate O-acyltransferase (n-C12:0) (EC 2.3.1.51), no gene assigned.
- H2O + 1,2-didodecanoyl-sn-glycerol 3-phosphate → H+ + ddca + 2-dodecanoyl-sn-glycerol 3-phosphate in the cytosol. Phospholipase A1 (phosphatidate, n-C12:0) (periplasm) (EC 3.1.1.32), no gene assigned.
- Myristoyl-ACP + 1-tetradecanoyl-sn-glycerol 3-phosphate → ACP + 1,2-ditetradecanoyl-sn-glycerol 3-phosphate in the cytosol. 1-tetradecanoyl-sn-glycerol 3-phosphate O-acyltransferase (n-C14:0) (EC 2.3.1.51), no gene assigned.
- H2O + 1,2-ditetradecanoyl-sn-glycerol 3-phosphate → H+ + Myristic acid + 2-tetradecanoyl-sn-glycerol 3-phosphate in the cytosol. Phospholipase A1 (phosphatidate, n-C14:0) (periplasm) (EC 3.1.1.32), no gene assigned.
- Palmitoyl-ACP + 1-hexadecanoyl-sn-glycerol 3-phosphate → ACP + 1,2-dihexadecanoyl-sn-glycerol 3-phosphate in the cytosol. 1-hexadecanoyl-sn-glycerol 3-phosphate O-acyltransferase (n-C16:0) (EC 2.3.1.51), no gene assigned.
- H2O + 1,2-dihexadecanoyl-sn-glycerol 3-phosphate → H+ + Palmitate + 2-hexadecanoyl-sn-glycerol 3-phosphate in the cytosol. Phospholipase A1 (phosphatidate, n-C16:0) (periplasm) (EC 3.1.1.32), no gene assigned.
- ATP + 1,2-Diacyl-sn-glycerol didodecanoyl → ADP + 1,2-didodecanoyl-sn-glycerol 3-phosphate in the cytosol. diacylglycerol kinase (n-C12:0) (EC 2.7.1.107), no gene assigned.
- ATP + 1,2-Diacyl-sn-glycerol ditetradecanoyl → ADP + 1,2-ditetradecanoyl-sn-glycerol 3-phosphate in the cytosol. diacylglycerol kinase (n-C14:0) (EC 2.7.1.107), no gene assigned.
- ATP + 1,2-Diacyl-sn-glycerol ditetradec-7-enoyl → ADP + 1,2-ditetradec-7-enoyl-sn-glycerol 3-phosphate in the cytosol. diacylglycerol kinase (n-C14:1) (EC 2.7.1.107), no gene assigned.
- ATP + 1,2-Diacyl-sn-glycerol dihexadecanoyl → ADP + 1,2-dihexadecanoyl-sn-glycerol 3-phosphate in the cytosol. diacylglycerol kinase (n-C16:0) (EC 2.7.1.107), no gene assigned.
- ATP + 1,2-Diacyl-sn-glycerol dihexadec-9-enoyl → ADP + 1,2-dihexadec-9-enoyl-sn-glycerol 3-phosphate in the cytosol. diacylglycerol kinase (n-C16:1) (EC 2.7.1.107), no gene assigned.
- H2O + 1,2-dihexadec-9-enoyl-sn-glycerol 3-phosphate → H+ + hexadecenoate + 2-hexadec-9-enoyl-sn-glycerol 3-phosphate in the cytosol. Phospholipase A1 (phosphatidate, n-C16:1) (periplasm) (EC 3.1.1.32), no gene assigned.
- ATP + 1,2-Diacyl-sn-glycerol dioctadecanoyl → ADP + 1,2-dioctadecanoyl-sn-glycerol 3-phosphate in the cytosol. diacylglycerol kinase (n-C18:0) (EC 2.7.1.107), no gene assigned.
- ATP + 1,2-Diacyl-sn-glycerol dioctadec-11-enoyl → ADP + 1,2-dioctadec-11-enoyl-sn-glycerol 3-phosphate in the cytosol. diacylglycerol kinase (n-C18:1) (EC 2.7.1.107), no gene assigned.
- NADH + H+ + trans-3-cis-5-dodecenoyl-[acyl-carrier protein] → NAD + cis-dodec-5-enoyl-[acyl-carrier protein] in the cytosol. enoyl-[acyl-carrier-protein] reductase (NADH) (n-C12:1) (EC 1.3.1.9), no gene assigned.
- H+ + Malonyl-acyl-carrierprotein- + cis-dodec-5-enoyl-[acyl-carrier protein] → CO2 + ACP + 3-oxo-cis-myristol-7-eoyl-[acyl-carrier protein] in the cytosol. 3-oxoacyl-[acyl-carrier-protein] synthase (n-C14:1) (EC 2.3.1.41), no gene assigned.
- NADPH + H+ + 3-oxo-cis-myristol-7-eoyl-[acyl-carrier protein] → NADP + (R)-3-hydroxy-cis-myristol-7-eoyl-[acyl-carrier protein] in the cytosol. 3-oxoacyl-[acyl-carrier-protein] reductase (n-C14:1) (EC 1.1.1.100), no gene assigned.
- NADPH + H+ + trans-3-cis-5-dodecenoyl-[acyl-carrier protein] → NADP + cis-dodec-5-enoyl-[acyl-carrier protein] in the cytosol. enoyl-[acyl-carrier-protein] reductase (NADPH) (n-C12:1) (EC 1.3.1.10), no gene assigned.
- NADH + H+ + trans-3-cis-7-myristoleoyl-[acyl-carrier protein] → NAD + Tetradecenoyl-ACP in the cytosol. enoyl-[acyl-carrier-protein] reductase (NADH) (n-C14:1) (EC 1.3.1.9), no gene assigned.
- H+ + Malonyl-acyl-carrierprotein- + Tetradecenoyl-ACP → CO2 + ACP + 3-oxo-cis-palm-9-eoyl-[acyl-carrier protein] in the cytosol. 3-oxoacyl-[acyl-carrier-protein] synthase (n-C16:1) (EC 2.3.1.41), no gene assigned.
- NADPH + H+ + 3-oxo-cis-palm-9-eoyl-[acyl-carrier protein] → NADP + (R)-3-hydroxy-cis-palm-9-eoyl-[acyl-carrier protein] in the cytosol. 3-oxoacyl-[acyl-carrier-protein] reductase (n-C16:1) (EC 1.1.1.100), no gene assigned.
- H2O + Tetradecenoyl-ACP → H+ + ACP + tetradecenoate in the cytosol. fatty-acyl-ACP hydrolase (EC 3.1.2.14), no gene assigned.
- NADPH + H+ + trans-3-cis-7-myristoleoyl-[acyl-carrier protein] → NADP + Tetradecenoyl-ACP in the cytosol. enoyl-[acyl-carrier-protein] reductase (NADPH) (n-C14:1) (EC 1.3.1.10), no gene assigned.
- NADH + H+ + trans-3-cis-9-palmitoleoyl-[acyl-carrier protein] → NAD + Hexadecenoyl-ACP in the cytosol. enoyl-[acyl-carrier-protein] reductase (NADH) (n-C16:1) (EC 1.3.1.9), no gene assigned.
- H+ + Malonyl-acyl-carrierprotein- + Hexadecenoyl-ACP → CO2 + ACP + 3-oxo-cis-vacc-11-enoyl-[acyl-carrier protein] in the cytosol. 3-oxoacyl-[acyl-carrier-protein] synthase (n-C18:1) (EC 2.3.1.41), no gene assigned.
- NADPH + H+ + 3-oxo-cis-vacc-11-enoyl-[acyl-carrier protein] → NADP + (R)-3-hydroxy-cis-vacc-11-enoyl-[acyl-carrier protein] in the cytosol. 3-oxoacyl-[acyl-carrier-protein] reductase (n-C18:1) (EC 1.1.1.100), no gene assigned.
- Hexadecenoyl-ACP + 1-hexadec-9-enoyl-sn-glycerol 3-phosphate → ACP + 1,2-dihexadec-9-enoyl-sn-glycerol 3-phosphate in the cytosol. 1-hexadec-7-enoyl-sn-glycerol 3-phosphate O-acyltransferase (n-C16:1) (EC 2.3.1.51), no gene assigned.
- H2O + Hexadecenoyl-ACP → H+ + ACP + hexadecenoate in the cytosol. fatty-acyl-ACP hydrolase (EC 3.1.2.14), no gene assigned.
- NADPH + H+ + trans-3-cis-9-palmitoleoyl-[acyl-carrier protein] → NADP + Hexadecenoyl-ACP in the cytosol. enoyl-[acyl-carrier-protein] reductase (NADPH) (n-C16:1) (EC 1.3.1.10), no gene assigned.
- NADH + H+ + trans-octadec-2-enoyl-[acyl-carrier protein] → NAD + Octadecanoyl-ACP in the cytosol. enoyl-[acyl-carrier-protein] reductase (NADH) (n-C18:0) (EC 1.3.1.9), no gene assigned.
- Octadecanoyl-ACP + 1-octadecanoyl-sn-glycerol 3-phosphate → ACP + 1,2-dioctadecanoyl-sn-glycerol 3-phosphate in the cytosol. 1-octadecanoyl-sn-glycerol 3-phosphate O-acyltransferase (n-C18:0) (EC 2.3.1.51), no gene assigned.
- NADPH + H+ + trans-octadec-2-enoyl-[acyl-carrier protein] → NADP + Octadecanoyl-ACP in the cytosol. enoyl-[acyl-carrier-protein] reductase (NADPH) (n-C18:0) (EC 1.3.1.10), no gene assigned.
- NADH + H+ + trans-3-cis-11-vacceoyl-[acyl-carrier protein] → NAD + Octadecenoyl-ACP in the cytosol. enoyl-[acyl-carrier-protein] reductase (NADH) (n-C18:1) (EC 1.3.1.9), no gene assigned.
- H2O + Octadecenoyl-ACP → H+ + ACP + octadecenoate in the cytosol. fatty-acyl-ACP hydrolase (EC 3.1.2.14), no gene assigned.
- NADPH + H+ + trans-3-cis-11-vacceoyl-[acyl-carrier protein] → NADP + Octadecenoyl-ACP in the cytosol. enoyl-[acyl-carrier-protein] reductase (NADPH) (n-C18:1) (EC 1.3.1.10), no gene assigned.
- ATP + CoA + H+ + Decanoate → PPi + AMP + Decanoyl-CoA in the cytosol. fatty-acid-CoA ligase (decanoate transport via vectoral Co-A coupling) (EC 6.2.1.3), no gene assigned.
- ATP + CoA + H+ + Hexanoate → PPi + AMP + Hexanoyl-CoA in the cytosol. fatty-acid-CoA ligase (hexanoate transport via vectoral Co-A coupling) (EC 6.2.1.3), no gene assigned.
- ATP + CoA + H+ + octanoate → PPi + AMP + Octanoyl-CoA in the cytosol. fatty-acid-CoA ligase (octanoate transport via vectoral Co-A coupling) (EC 6.2.1.3), no gene assigned.
- H2O + Glycerophosphoserine → L-Serine + Glycerol-3-phosphate in the cytosol. Glycerophosphodiester phosphodiesterase (Glycerophosphoserine) (EC 3.1.4.46), no gene assigned.
- H2O + Glycerophosphoglycerol → Glycerol-3-phosphate + Glycerol in the cytosol. Glycerophosphodiester phosphodiesterase (Glycerophosphoglycerol) (EC 3.1.4.46), no gene assigned.
- H2O + two disacharide linked murein units, pentapeptide crosslinked tetrapeptide (A2pm->D-ala) (middle of chain) ⇌ Ala-Ala + two disacharide linked murein units, tripeptide crosslinked tetrapeptide (A2pm->D-ala) (middle of chain) in the cytosol. murein L,D-carboxypeptidase (murein5px4p) (periplasm) (EC 3.4.17.13), no gene assigned.
- H2O + two linked disacharide pentapeptide murein units (uncrosslinked, middle of chain) ⇌ Ala-Ala + two linked disacharide pentapeptide and tripeptide murein units (uncrosslinked, middle of chain) in the cytosol. murein L,D-carboxypeptidase (murein5p5p) (periplasm) (EC 3.4.17.13), no gene assigned.
- H2O + two disacharide linked murein units, pentapeptide corsslinked tripeptide (A2pm->A2pm) (middle of chain) ⇌ Ala-Ala + two disacharide linked murein units, tripeptide crosslinked tripeptide (A2pm->A2pm) (middle of chain) in the cytosol. murein L,D-carboxypeptidase (murein5px3p) (periplasm) (EC 3.4.17.13), no gene assigned.
- H2O + dIMP → Phosphate + H+ + Deoxyinosine in the cytosol. 5'-nucleotidase (dIMP) (EC 3.1.3.5), no gene assigned.
- H2O + GTP → H+ + Guanosine + Triphosphate in the cytosol. Nucleoside triphosphate tripolyhydrolase (EC 3.1.5.1), no gene assigned.
- 3-phosphoadenylylsulfate + glutaredoxin (reduced) → Adenosine 3-5-bisphosphate + Sulfite + glutaredoxin (oxidized) in the cytosol. phosphoadenylyl-sulfate reductase (glutaredoxin) (EC 1.8.4.8), no gene assigned.
- H2O + Adenosine 3-5-bisphosphate → Phosphate + AMP + H+ in the cytosol. Adenosine 3',5'-bisphosphate 3'(2')-phosphohydrolase (EC 3.1.3.7), no gene assigned.
- ATP + Phosphate + H+ ⇌ ADP + PPi in the cytosol. polyphosphate kinase (EC 2.7.4.1), no gene assigned.
- H2O + ATP + GTP + Sulfate → Phosphate + PPi + GDP + APS in the cytosol. Sulfate adenyltransferase (EC 2.7.7.4), no gene assigned.
- H2O + UDP-N-acetylglucosamine → UMP + N-Acetyl-D-glucosamine1-phosphate in the cytosol. UDP-N-acetyl-D-glucosamine pyrophosphohydrolase (periplasm) (EC 3.6.1.45), no gene assigned.
- H2O + N-Acetyl-D-glucosamine1-phosphate → Phosphate + H+ + N-Acetyl-D-glucosamine in the cytosol. N-acetyl-D-glucosamine 1-phosphatase (periplasm) (EC 3.1.3.10), no gene assigned.
- ATP + N-Acetyl-D-glucosamine ⇌ ADP + N-Acetyl-D-glucosamine1-phosphate in the cytosol. ATP:N-acetyl-D-glucosamine 1-phosphotransferase (EC 2.7.1.162), no gene assigned.
- H2O + UDP-galactose → UMP + D-Galactose 1-phosphate in the cytosol. UDPgalactose pyrophosphohydrolase (EC 3.6.1.45), no gene assigned.
- H2O + D-Galactose 1-phosphate → Phosphate + H+ + Galactose in the cytosol. D-galactose 1-phosphatase (EC 3.1.3.10), no gene assigned.
- H2O + UDPglucuronate → UMP + D-Glucuronate 1-phosphate in the cytosol. UDP-D-glucuronate pyrophosphohydrolase (periplasm) (EC 3.6.1.45), no gene assigned.
- NADH + H+ + L-Sorbose → NAD + D-Gulitol in the cytosol. L-sorbitol dehydrogenase (L-sorbose-producing) (EC 1.1.1.14), no gene assigned.
- Amylose ⇌ Glycogen in the cytosol. 1,4-alpha-glucan branching enzyme (EC 2.4.1.18), no gene assigned.
- Phosphate + H+ + Glycogen ⇌ Glucose-1-phosphate + glycogen(n-1) in the cytosol. cpd00155 phosphorylase (EC 2.4.1.1), no gene assigned.
- Phosphate + H+ + branching glycogen ⇌ Glucose-1-phosphate + glycogen(n-1)branch in the cytosol. glycogen phosphorylase (EC 2.4.1.1), no gene assigned.
- ADPglucose + glycogen(n-1) ⇌ ADP + Glycogen in the cytosol. glycogen synthase (ADPGlc) (EC 2.4.1.21), no gene assigned.
- Glycogen ⇌ branching glycogen in the cytosol. 1,4-alpha-glucan branching enzyme (glycogen -> bglycogen) (EC 2.4.1.18), no gene assigned.
- UDP-glucose + glycogen(n-1) ⇌ UDP + Glycogen in the cytosol. glycogen synthase (UDPGlc) (EC 2.4.1.11), no gene assigned.
- NADH + L-Glutamyl 5-phosphate ⇌ NAD + Phosphate + L-Glutamate5-semialdehyde in the cytosol. glutamate-5-semialdehyde dehydrogenase (EC 1.2.1.41), no gene assigned.
- ATP + CoA + H+ + hexacosanoate → PPi + AMP + Hexacosanoyl-CoA in the cytosol. fatty-acid--CoA ligase (n-C26:0), peroxisomal (EC 6.2.1.3), no gene assigned.
- ATP + CoA + H+ + tetracosanoate → PPi + AMP + Lignoceroyl-CoA in the cytosol. fatty-acid--CoA ligase (n-C24:0), peroxisomal (EC 6.2.1.3), no gene assigned.
- H2O + Octadecynoyl-ACP → H+ + ACP + octadecynoate in the cytosol. fatty-acyl-ACP hydrolase (EC 3.1.2.14), no gene assigned.
- ATP + CoA + H+ + octadecynoate → PPi + AMP + Octadecynoyl-CoA in the cytosol. fatty-acid--CoA ligase (octadecynoate) (EC 6.2.1.3), no gene assigned.
- NADH + H+ + Ubiquinone-6 → NAD + Ubiquinol-6 in the cytosol. NADH dehydrogenase, mitochondrial (EC 1.6.99.3), no gene assigned.
- AIR → Phosphate + Glycolaldehyde + Toxopyrimidine in the cytosol. 4-amino-5-hydroxymethyl-2-methylpyrimidine synthetase, no gene assigned.
- S-Adenosyl-L-methionine + Cytosine → S-Adenosyl-homocysteine + H+ + 5-Methylcytosine in the cytosol. cytosine 5-methyltransferase (EC 2.1.1.37), no gene assigned.
- 2,3-Dihydroxy-3-methylvalerate → H2O + (R)-2-Oxo-3-methylpentanoate in the cytosol. dihydroxy-acid dehydratase (2,3-dihydroxy-3-methylpentanoate) (EC 4.2.1.9), no gene assigned.
- Starch ⇌ Dextrin in the cytosol. alpha-amylase (EC 3.2.1.1), no gene assigned.
- 2 H2O + Arabinan ⇌ 3 L-Arabinose in the cytosol. alpha-N-arabinofuranosidase (EC 3.2.1.55), no gene assigned.
- H2O + 1,4-beta-D-Xylan ⇌ Xylose in the cytosol. xylan 1,4-beta-xylosidase (EC 3.2.1.37), no gene assigned.
- H2O + CMP + H+ → NH3 + UMP in the cytosol. dCMP deaminase (CMP) (EC 3.5.4.12), no gene assigned.
- NAD + GTP → NADP + GDP in the cytosol. NAD kinase (GTP) (EC 2.7.1.23), no gene assigned.
- NAD + dGTP → NADP + dGDP in the cytosol. NAD kinase (dGTP) (EC 2.7.1.23), no gene assigned.
- NAD + TTP → NADP + dTDP in the cytosol. NAD kinase (dTTP) (EC 2.7.1.23), no gene assigned.
- H2O + ATP + Cbl ⇌ Phosphate + PPi + Calomide in the cytosol. cob(I)alamin adenosyltransferase (EC 2.5.1.17), no gene assigned.
- H2O + Phosphatidylglycerophosphate → Phosphate + H+ + Phospatidylglycerol (Ecoli) in the cytosol. Phosphatidylglycerol phosphate phosphatase (Ecoli) (EC 3.1.3.27), no gene assigned.
- 45 CDPglycerol + N-Acetyl-beta-D-mannosaminyl-1,4-N-acetyl-D- glucosaminyldiphosphoundecaprenol → 45 CMP + Prenol-45n teichoic acid in the cytosol. CDP-glycerol:poly(glycerophosphate) glycerophosphotransferase (EC 2.7.8.12), no gene assigned.
- Palmitoyl-CoA + 1-hexadecanoyl-sn-glycerol 3-phosphate → CoA + 1,2-dihexadecanoyl-sn-glycerol 3-phosphate in the cytosol. palmitoyl-1-acylglycerol-3-phosphate O-acyltransferase (EC 2.3.1.51), no gene assigned.
- Myristoyl-CoA + 1-tetradecanoyl-sn-glycerol 3-phosphate → CoA + 1,2-ditetradecanoyl-sn-glycerol 3-phosphate in the cytosol. myristoyl-1-acylglycerol-3-phosphate O-acyltransferase (EC 2.3.1.51), no gene assigned.
- CO2 + Diisoheptadecanoylphosphatidylethanolamine → 2 H+ + Diisoheptadecanoylphosphatidylserine in the cytosol. isoheptadecanoyl-phosphatidylserine decarboxylase (EC 4.1.1.65), no gene assigned.
- CO2 + Dianteisoheptadecanoylphosphatidylethanolamine → 2 H+ + Dianteisoheptadecanoylphosphatidylserine in the cytosol. anteisoheptadecanoyl-phosphatidylserine decarboxylase (EC 4.1.1.65), no gene assigned.
- CO2 + Diisotetradecanoylphosphatidylethanolamine → 2 H+ + Diisotetradecanoylphosphatidylserine in the cytosol. isotetradecanoyl-phosphatidylserine decarboxylase (EC 4.1.1.65), no gene assigned.
- CO2 + Diisopentadecanoylphosphatidylethanolamine → 2 H+ + Diisopentadecanoylphosphatidylserine in the cytosol. isopentadecanoyl-phosphatidylserine decarboxylase (EC 4.1.1.65), no gene assigned.
- CO2 + Dianteisopentadecanoylphosphatidylethanolamine → 2 H+ + Dianteisopentadecanoylphosphatidylserine in the cytosol. anteisopentadecanoyl-phosphatidylserine decarboxylase (EC 4.1.1.65), no gene assigned.
- CO2 + Diisohexadecanoylphosphatidylethanolamine → 2 H+ + Diisohexadecanoylphosphatidylserine in the cytosol. isohexadecanoyl-phosphatidylserine decarboxylase (EC 4.1.1.65), no gene assigned.
- ATP + 1,2-Diisoheptadecanoyl-sn-glycerol → ADP + 1,2-diisoheptadecanoyl-sn-glycerol 3-phosphate in the cytosol. isoheptadecanoyl-Diacylglycerol kinase (EC 2.7.1.107), no gene assigned.
- ATP + 1,2-Dianteisoheptadecanoyl-sn-glycerol → ADP + 1,2-dianteisoheptadecanoyl-sn-glycerol 3-phosphate in the cytosol. anteisoheptadecanoyl-Diacylglycerol kinase (EC 2.7.1.107), no gene assigned.
- ATP + 1,2-Diisotetradecanoyl-sn-glycerol → ADP + 1,2-diisotetradecanoyl-sn-glycerol 3-phosphate in the cytosol. isotetradecanoyl-Diacylglycerol kinase (EC 2.7.1.107), no gene assigned.
- ATP + 1,2-Diisopentadecanoyl-sn-glycerol → ADP + 1,2-diisopentadecanoyl-sn-glycerol 3-phosphate in the cytosol. isopentadecanoyl-Diacylglycerol kinase (EC 2.7.1.107), no gene assigned.
- ATP + 1,2-Dianteisopentadecanoyl-sn-glycerol → ADP + 1,2-dianteisopentadecanoyl-sn-glycerol 3-phosphate in the cytosol. anteisopentadecanoyl-Diacylglycerol kinase (EC 2.7.1.107), no gene assigned.
- ATP + 1,2-Diisohexadecanoyl-sn-glycerol → ADP + 1,2-diisohexadecanoyl-sn-glycerol 3-phosphate in the cytosol. isohexadecanoyl-Diacylglycerol kinase (EC 2.7.1.107), no gene assigned.
- 24 CDPglycerol + Diglucosyl-1,2 dipalmitoylglycerol → 24 CMP + Palmitoyllipoteichoic acid (n=24), linked, unsubstituted in the cytosol. palmitoyl-lipoteichoic acid synthesis (n=24), linked, unsubstituted (EC 2.7.8.12), no gene assigned.
- 24 CDPglycerol + Diglucosyl-1,2 dimyristoylglycerol → 24 CMP + Myristoyllipoteichoic acid (n=24), linked, unsubstituted in the cytosol. myristoyl-lipoteichoic acid synthesis (n=24), linked, unsubstituted (EC 2.7.8.12), no gene assigned.
- 24 CDPglycerol + Diglucosyl-1,2 distearoylglycerol → 24 CMP + Stearoyllipoteichoic acid (n=24), linked, unsubstituted in the cytosol. stearoyl-lipoteichoic acid synthesis (n=24), linked, unsubstituted (EC 2.7.8.12), no gene assigned.
- 24 CDPglycerol + Diglucosyl-1,2 diisoheptadecanoylglycerol → 24 CMP + Isoheptadecanoyllipoteichoic acid (n=24), linked, unsubstituted in the cytosol. isoheptadecanoyl-lipoteichoic acid synthesis (n=24), linked, unsubstituted (EC 2.7.8.12), no gene assigned.
- 24 CDPglycerol + Diglucosyl-1,2 dianteisoheptadecanoylglycerol → 24 CMP + Anteisoheptadecanoyllipoteichoic acid (n=24), linked, unsubstituted in the cytosol. anteisoheptadecanoyl-lipoteichoic acid synthesis (n=24), linked, unsubstituted (EC 2.7.8.12), no gene assigned.
- 24 CDPglycerol + Diglucosyl-1,2 diisotetradecanoylglycerol → 24 CMP + Isotetradecanoyllipoteichoic acid (n=24), linked, unsubstituted in the cytosol. isotetradecanoyl-lipoteichoic acid synthesis (n=24), linked, unsubstituted (EC 2.7.8.12), no gene assigned.
- 24 CDPglycerol + Diglucosyl-1,2 diisopentadecanoylglycerol → 24 CMP + Isopentadecanoyllipoteichoic acid (n=24), linked, unsubstituted in the cytosol. isopentadecanoyl-lipoteichoic acid synthesis (n=24), linked, unsubstituted (EC 2.7.8.12), no gene assigned.
- 24 CDPglycerol + Diglucosyl-1,2 dianteisopentadecanoylglycerol → 24 CMP + Anteisopentadecanoyllipoteichoic acid (n=24), linked, unsubstituted in the cytosol. anteisopentadecanoyl-lipoteichoic acid synthesis (n=24), linked, unsubstituted (EC 2.7.8.12), no gene assigned.
- 24 CDPglycerol + Diglucosyl-1,2 diisohexadecanoylglycerol → 24 CMP + Isohexadecanoyllipoteichoic acid (n=24), linked, unsubstituted in the cytosol. isohexadecanoyl-lipoteichoic acid synthesis (n=24), linked, unsubstituted (EC 2.7.8.12), no gene assigned.
- S-Adenosyl-L-methionine + tRNA uridine → S-Adenosyl-homocysteine + H+ + tRNA containing thymine in the cytosol. S-Adenosyl-L-methionine:tRNA (uracil-5-)-methyltransferase (EC 2.1.1.35), no gene assigned.
- S-Adenosyl-L-methionine + tRNA guanine → S-Adenosyl-homocysteine + H+ + tRNA containing N1-methylguanine in the cytosol. S-Adenosyl-L-methionine:tRNA (guanine-N1-)-methyltransferase (EC 2.1.1.31), no gene assigned.
- S-Adenosyl-L-methionine + tRNA guanine → S-Adenosyl-homocysteine + tRNA containing N7-methylguanine in the cytosol. S-Adenosyl-L-methionine:tRNA (guanine-N7-)-methyltransferase (EC 2.1.1.33), no gene assigned.
- S-Adenosyl-L-methionine + tRNA guanine → S-Adenosyl-homocysteine + H+ + tRNA containing 2'-O-methylguanosine in the cytosol. S-Adenosyl-L-methionine:tRNA (guanosine-2'-O-)-methyltransferase (EC 2.1.1.34), no gene assigned.
- H2O + Penicillin G → H+ + Benzylpenicilloic acid in the cytosol. rxn11599 (EC 3.5.2.6), no gene assigned.
- NAD + 4-(Phosphonooxy)-threonine ⇌ NADH + CO2 + 3-Amino-2-oxopropyl phosphate in the cytosol. 4-(phosphonooxy)threonine:NAD oxidoreductase (EC 1.1.1.262), no gene assigned.
- S-Adenosyl-L-methionine + tRNA UpsiC → S-Adenosyl-homocysteine + H+ + tRNA TpsiC in the cytosol. S-Adenosyl-L-methionine:tRNA (uracil-5-)-methyltransferase (EC 2.1.1.35), no gene assigned.
- Fe2+ + Protoporphyrin ⇌ Heme + 2 H+ in the cytosol. ferrochelatase, no gene assigned.
- PPi + AICAR ⇌ PRPP + C04051 in the cytosol. adenine phosphoribosyltransferase (EC 2.4.2.7), no gene assigned.
- H2O + Crotonyl-CoA ⇌ 3-Hydroxybutyryl-CoA in the cytosol. 3-Hydroxybutyryl-CoA-hydratase, no gene assigned.
- NAD + 3-Hydroxybutyryl-CoA ⇌ NADH + H+ + Acetoacetyl-CoA in the cytosol. 3-Hydroxybutyryl-CoA-reductase, no gene assigned.
- NADH + H+ + methylmenaquinone 7 → NAD + methymenaquinol 7 in the cytosol. NADH dehydrogenase (methylmenaquinone7 & no proton) (EC 1.6.99.3), no gene assigned.
- L-Proline + Ubiquinone-8 → H+ + 1-Pyrroline-5-carboxylate + Ubiquinol-8 in the cytosol. proline oxidase (EC 1.5.1.2), no gene assigned.
- 4-Aminobutanal + 1,3-Propanediamine + FADH2 → H2O + FAD + Spermidine in the cytosol. Spermidine dehydrogenase, no gene assigned.
- 2 Undecaprenyl-diphospho-N-acetylmuramoyl--N-acetylglucosamine-L-ala-D-glu-meso-2-6-diaminopimeloyl-D-ala-D-ala → 2 H+ + 2 Bactoprenyl diphosphate + two linked disacharide pentapeptide murein units (uncrosslinked, middle of chain) in the cytosol. Peptidoglycan subunit synthesis, no gene assigned.
- ATP + tRNA uridine + C15812 ⇌ PPi + AMP + C15811 + tRNA containing s2U in the cytosol. [enzyme]-S-sulfanylcysteine:tRNA-uridine sulfurtransferase(ATP-hydrolysing) (EC 2.8.1.4), no gene assigned.